A KEGG organism pathway
Organism: Azospirillum oryzae (Prokaryotes > Bacteria > Alphaproteobacteria > Azospirillum)
Derived from the reference map by orthology, which does not show that the pathway is active here.
Only part of this genome's gene assignments is listed here.

[Reactions]
  Succinate + Quinone => Fumarate + Hydroquinone. Quinone + Succinate <=> Hydroquinone + Fumarate (R02164, EC 1.3.5.1). Catalysed by succinate dehydrogenase flavoprotein subunit: HUE56_11135, HUE56_26080; succinate dehydrogenase iron-sulfur subunit: HUE56_11140; succinate dehydrogenase cytochrome b subunit: sdhC (HUE56_11125); succinate dehydrogenase membrane anchor subunit: sdhD (HUE56_11130).
  Ubiquinone + NADH + H+ => Ubiquinol + NAD+. Ubiquinone + NADH + H+ + 4 H+ <=> Ubiquinol + NAD+ + 4 H+ (R11945, EC 7.1.1.2). Catalysed by NADH-quinone oxidoreductase subunit A: HUE56_13900; NADH-quinone oxidoreductase subunit B: HUE56_13905; NADH-quinone oxidoreductase subunit C: HUE56_13910; NADH-quinone oxidoreductase subunit D: HUE56_13915; NADH-quinone oxidoreductase subunit F: nuoF (HUE56_13925); NADH-quinone oxidoreductase subunit G: HUE56_13930; NADH-quinone oxidoreductase subunit H: HUE56_08715, nuoH (HUE56_13935); NADH-quinone oxidoreductase subunit I: nuoI (HUE56_13940); NADH-quinone oxidoreductase subunit J: HUE56_13945; NADH-quinone oxidoreductase subunit K: nuoK (HUE56_13950); NADH-quinone oxidoreductase subunit L: nuoL (HUE56_13955); NADH-quinone oxidoreductase subunit M: HUE56_13960; NADH-quinone oxidoreductase subunit N: nuoN (HUE56_13965); NADH dehydrogenase (ubiquinone) flavoprotein 2: nuoE (HUE56_13920).

[Other genes on the map]
  ccoN (HUE56_22135): cytochrome-c oxidase, cbb3-type subunit I [K00404; EC 7.1.1.9]
  ccoO (HUE56_22130): cytochrome c oxidase cbb3-type subunit II [K00405]
  ccoP (HUE56_22120): cytochrome c oxidase cbb3-type subunit III [K00406]
  petA (HUE56_01870): ubiquinol-cytochrome c reductase iron-sulfur subunit [K00411; EC 7.1.1.8]
  HUE56_01945: cytochrome ubiquinol oxidase subunit I [K00425; EC 7.1.1.7]
  cydB (HUE56_01950): cytochrome d ubiquinol oxidase subunit II [K00426; EC 7.1.1.7]
  HUE56_17195: RNA degradosome polyphosphate kinase [K00937; EC 2.7.4.1]
  ppa (HUE56_09495): inorganic diphosphatase [K01507; EC 3.6.1.1]
  HUE56_01980: F0F1 ATP synthase subunit alpha [K02111; EC 7.1.2.2, 7.2.2.1]
  HUE56_12135: F0F1 ATP synthase subunit alpha [K02111; EC 7.1.2.2, 7.2.2.1]
  HUE56_02015: F0F1 ATP synthase subunit beta [K02112; EC 7.1.2.2, 7.2.2.1]
  atpD (HUE56_12145): F0F1 ATP synthase subunit beta [K02112; EC 7.1.2.2, 7.2.2.1]
  HUE56_02010: F0F1 ATP synthase subunit epsilon [K02114]
  HUE56_01975: F0F1 ATP synthase subunit gamma [K02115]
  HUE56_16235: protoheme IX farnesyltransferase [K02257; EC 2.5.1.141]
  HUE56_16245: cytochrome c oxidase assembly protein [K02258]
  HUE56_22095: COX15/CtaA family protein [K02259; EC 1.17.99.9]
  HUE56_09775: cbb3-type cytochrome c oxidase subunit I [K02274; EC 7.1.1.9]
  ctaD (HUE56_16230): cytochrome c oxidase subunit I [K02274; EC 7.1.1.9]
  HUE56_09770: cupredoxin domain-containing protein [K02275; EC 7.1.1.9]
  coxB (HUE56_16225): cytochrome c oxidase subunit II [K02275; EC 7.1.1.9]
  coxB (HUE56_27745): cytochrome c oxidase subunit II [K02275; EC 7.1.1.9]
  HUE56_16250: cytochrome c oxidase subunit 3 [K02276; EC 7.1.1.9]
  cyoA (HUE56_23805): ubiquinol oxidase subunit II [K02297; EC 7.1.1.3]
  cyoB (HUE56_23800): cytochrome o ubiquinol oxidase subunit I [K02298; EC 7.1.1.3]
  cyoC (HUE56_23795): cytochrome o ubiquinol oxidase subunit III [K02299]
  cyoD (HUE56_23790): cytochrome o ubiquinol oxidase subunit IV [K02300]
  HUE56_12120: cache domain-containing protein [K08738]
  HUE56_27850: cytochrome c family protein [K08738]
  ctaD (HUE56_27750): cytochrome c oxidase subunit I [K15408; EC 7.1.1.9]

Name of this pathway: Oxidative phosphorylation - Azospirillum oryzae
KEGG pathway aoz00190
Class: Metabolism > Energy metabolism

[Modules complete in this genome]
  Cytochrome c oxidase, cbb3-type (M00156)
  Succinate dehydrogenase, prokaryotes (M00149)
  Cytochrome bc1 complex respiratory unit (M00151)
  Cytochrome c oxidase, prokaryotes (M00155)
  Cytochrome o ubiquinol oxidase (M00417)
  F-type ATPase, prokaryotes and chloroplasts (M00157)
